XMP biosynthesis via de novo pathway in Paracoccus alkenifer

Class: Purine metabolism. Proteins placed by automatic annotation (unreviewed entries).

Sub-pathway: XMP from IMP
Step 1 of 1: IMP dehydrogenase (EC 1.1.1.205). Genes: guaB (SAMN04488075_1334, A0A1H6LFC5)
  IMP + NAD(+) + H2O = XMP + NADH + H(+) [RHEA:11708]
